EMBL GEMs Micromonospora coxensis DSM 45161: Anaplerotic Reactions
Organism: Micromonospora coxensis DSM 45161
6 reactions and 9 genes.
The model file names no subsystems; reactions are grouped by the subsystem or pathway that their identifiers have in BiGG, VMH, KEGG or MetaCyc, so a group may be only a fragment of its pathway.

reaction | equation | compartment | EC | gene rule | PMID
ME1: Malic enzyme (NAD) | L-Malate + Nicotinamide adenine dinucleotide → CO2 + Nicotinamide adenine dinucleotide - reduced + Pyruvate | cytosol | 1.1.1.39 | WP_088975874.1 | -
ME2: Malic enzyme (NADP) | L-Malate + Nicotinamide adenine dinucleotide phosphate → CO2 + Nicotinamide adenine dinucleotide phosphate - reduced + Pyruvate | cytosol | 1.1.1.40 | WP_088975874.1 or WP_088978030.1 | -
PPA: Inorganic diphosphatase | H2O + Diphosphate → H+ + 2 Phosphate | cytosol | 3.6.1.1 | WP_088975487.1 or WP_088976459.1 or WP_088977445.1 or WP_088978985.1 or WP_088979544.1 | -
PPA2: Inorganic triphosphatase | H2O + Inorganic triphosphate → H+ + Phosphate + Diphosphate | cytosol | 3.6.1.25 | WP_088975487.1 or WP_088977445.1 or WP_088978985.1 | -
PPC: Phosphoenolpyruvate carboxylase | CO2 + H2O + Phosphoenolpyruvate → H+ + Oxaloacetate + Phosphate | cytosol | 4.1.1.31 | WP_088979542.1 | -
PPCK: Phosphoenolpyruvate carboxykinase | ATP + Oxaloacetate → ADP + CO2 + Phosphoenolpyruvate | cytosol | 4.1.1.49 | WP_088977406.1 | -